Glycerophospholipid metabolism in Brucella cytisi

Class: Membrane lipid metabolism. Proteins placed by automatic annotation (unreviewed entries).

Member: glycerol-3-phosphate dehydrogenase [NAD(P)(+)] (EC 1.1.1.94); glycerol-3-phosphate dehydrogenase (NAD(+)) (EC 1.1.1.8). Genes: gpsA (BLA27_16335, A0A1J6HW99)
  sn-glycerol 3-phosphate + NAD(+) = dihydroxyacetone phosphate + NADH + H(+) [RHEA:11092]
  sn-glycerol 3-phosphate + NADP(+) = dihydroxyacetone phosphate + NADPH + H(+) [RHEA:11096]
